MapMan bin: Carbohydrate metabolism > ribose metabolism > ribokinase
Species: Oryza sativa ssp. japonica
Database: MapMan bin assignment (PLAZA 5.0)
Identifier: 3.8.1
Parent bin: Carbohydrate metabolism > ribose metabolism

Genes assigned to this bin (1):
- LOC4326855 (ribokinase)
